# Redox homeostasis > thiol-based redox regulation > thioredoxin reductase activities > ferredoxin-dependent thioredoxin reductase (FTR) complex

Organism: Physcomitrium patens
Source: MapMan bin assignment (MapMan store resource 542)

Redox homeostasis > thiol-based redox regulation > thioredoxin reductase activities > ferredoxin-dependent thioredoxin reductase (FTR) complex > subunit alpha (4):
- pp3c4_31020v3.1
- pp3c4_29510v3.1
- pp3c26_13800v3.1
- pp3c26_13840v3.1

Redox homeostasis > thiol-based redox regulation > thioredoxin reductase activities > ferredoxin-dependent thioredoxin reductase (FTR) complex > subunit beta (2):
- pp3c3_28450v3.1
- pp3c4_19340v3.1

Identifier: 10.4.1.2
Parent bin: Redox homeostasis > thiol-based redox regulation > thioredoxin reductase activities
Child terms with annotated genes: Redox homeostasis > thiol-based redox regulation > thioredoxin reductase activities > ferredoxin-dependent thioredoxin reductase (FTR) complex > subunit alpha (4); Redox homeostasis > thiol-based redox regulation > thioredoxin reductase activities > ferredoxin-dependent thioredoxin reductase (FTR) complex > subunit beta (2)
